Tetrahydrofolate interconversion in Enterococcus hermanniensis

Class: One-carbon metabolism. Proteins placed by automatic annotation (unreviewed entries).

Member: glycine hydroxymethyltransferase (EC 2.1.2.1). Genes: glyA (RV04_GL000108, A0A1L8TRA9)
  (6R)-5,10-methylene-5,6,7,8-tetrahydrofolate + glycine + H2O = (6S)-5,6,7,8-tetrahydrofolate + L-serine [RHEA:15481]
Member: formate--tetrahydrofolate ligase (EC 6.3.4.3). Genes: fhs (RV04_GL000900, A0A1L8TQQ9)
  (6S)-5,6,7,8-tetrahydrofolate + formate + ATP = (6R)-10-formyltetrahydrofolate + ADP + phosphate [RHEA:20221]
Member: methenyltetrahydrofolate cyclohydrolase (EC 3.5.4.9); methylenetetrahydrofolate dehydrogenase (NADP(+)) (EC 1.5.1.5). Genes: folD (RV04_GL000055, A0A1L8TRJ4)
  (6R)-5,10-methenyltetrahydrofolate + H2O = (6R)-10-formyltetrahydrofolate + H(+) [RHEA:23700]
  (6R)-5,10-methylene-5,6,7,8-tetrahydrofolate + NADP(+) = (6R)-5,10-methenyltetrahydrofolate + NADPH [RHEA:22812]
